Gut microbiome atlas model msp_1020: Pantothenate and CoA biosynthesis
Organism: unclassified Lachnospiraceae (metagenomic species pangenome msp_1020)
12 reactions.
The model file names no subsystems; reactions are grouped by the subsystem or pathway that their identifiers have in BiGG, VMH, KEGG or MetaCyc, so a group may be only a fragment of its pathway.

1. 2-Acetolactate pyruvate-lyase (carboxylating), EC 2.2.1.6, 4.1.3.18
   2 Pyruvate + H+ → CO2 + ALCTT  (cytosol)

2. 2,3-Dihydroxy-3-methylbutanoate:NADP+ oxidoreductase (isomerizing), EC 1.1.1.86
   NADPH + H+ + ALCTT → NADP + 2,3-Dihydroxy-isovalerate  (cytosol)

3. 2,3-Dihydroxy-3-methylbutanoate hydro-lyase, EC 4.2.1.9
   2,3-Dihydroxy-isovalerate → H2O + 3-Methyl-2-oxobutanoate  (cytosol)

4. (R)-Pantoate:NADP+ 2-oxidoreductase, EC 1.1.1.169
   NADPH + H+ + 2-Dehydropantoate → NADP + Pantoate  (cytosol)

5. ATP:pantothenate 4'-phosphotransferase, EC 2.7.1.33, 2.7.1.34
   ATP + Pantetheine → ADP + Phosphopantetheine  (cytosol)

6. ATP:pantetheine-4'-phosphate adenylyltransferase, EC 2.7.7.3
   ATP + Phosphopantetheine ⇌ PPi + Dephospho-CoA  (cytosol)

7. ATP:dephospho-CoA 3'-phosphotransferase, EC 2.7.1.24
   ATP + Dephospho-CoA → ADP + CoA  (cytosol)

8. ATP:pantothenate 4'-phosphotransferase, EC 2.7.1.33
   ATP + N-Pantothenoylcysteine ⇌ ADP + (R)-4'-Phosphopantothenoyl-L-cysteine  (cytosol)

9. N-[(R)-4'-Phosphopantothenoyl]-L-cysteine carboxy-lyase, EC 4.1.1.36
   H+ + (R)-4'-Phosphopantothenoyl-L-cysteine → CO2 + Phosphopantetheine  (cytosol)

10. CoA:apo-[acyl-carrier-protein] pantetheinephosphotransferase, EC 2.7.8.7
   CoA + apo-ACP → Adenosine 3-5-bisphosphate + ACP  (cytosol)

11. ATP:pantothenate 4'-phosphotransferase, EC 2.7.1.33
   ATP + PAN → ADP + 4-phosphopantothenate  (cytosol)

12. phosphopantothenate-cysteine ligase, EC 6.3.2.5
   CTP + L-Cysteine + 4-phosphopantothenate → PPi + CMP + (R)-4'-Phosphopantothenoyl-L-cysteine  (cytosol)